Cell division > cell cycle organisation > cell cycle control > CYCLIN regulatory protein activities > regulatory protein *(CYCD)
Solanum tuberosum, MapMan bin assignment (Mercator4 v7, UniTato)

Identifier: 12.2.1.1.4
Parent bin: Cell division > cell cycle organisation > cell cycle control > CYCLIN regulatory protein activities

Genes assigned to this bin (19):
- Soltu.DM.01G047090
- Soltu.DM.02G007980
- Soltu.DM.02G018890
- Soltu.DM.02G028240
- Soltu.DM.03G002420
- Soltu.DM.04G030670
- Soltu.DM.04G032640
- Soltu.DM.04G032650
- Soltu.DM.04G032660
- Soltu.DM.04G032690
- Soltu.DM.04G033220
- Soltu.DM.05G007720
- Soltu.DM.05G021180
- Soltu.DM.07G018920
- Soltu.DM.09G001970
- Soltu.DM.10G017410
- Soltu.DM.11G003180
- Soltu.DM.12G005910
- Soltu.DM.12G006680
